# RNA processing > pre-mRNA splicing > U2-type-intron-specific major spliceosome > U2 small nuclear ribonucleoprotein particle (snRNP) > splicing factor 3A complex > component SF3A3

Organism: Medicago truncatula
Source: MapMan bin assignment (PLAZA 5.0)

Genes assigned to this bin (1):
- Medtr3g091250

Identifier: 16.2.1.2.3.3
Parent bin: RNA processing > pre-mRNA splicing > U2-type-intron-specific major spliceosome > U2 small nuclear ribonucleoprotein particle (snRNP) > splicing factor 3A complex
